Ligand: CRLF1
Organism: Canis lupus familiaris

Receptors in cell-cell communication lists:
CNTFR (Ciliary neurotrophic factor receptor subunit alpha): listed by ConnectomeDB2025; inferred from the human pair; PMID 10966616, 23355913
IL6ST: listed by ConnectomeDB2025; inferred from the human pair; PMID 10966616, 11285233, 11294841